Protein translocation > mitochondrion
Brachypodium distachyon, MapMan bin assignment (PLAZA 5.0)

Identifier: 23.2
Parent bin: Protein translocation
Child terms with annotated genes: Protein translocation > mitochondrion > outer mitochondrion membrane TOM translocation system (10); Protein translocation > mitochondrion > outer mitochondrion membrane SAM insertion system (4); Protein translocation > mitochondrion > inner mitochondrion membrane TIM translocation system (22); Protein translocation > mitochondrion > inner mitochondrion membrane TIM22 insertion system (8); Protein translocation > mitochondrion > inner mitochondrion membrane presequence-dependent insertion system (2)

Protein translocation > mitochondrion > outer mitochondrion membrane TOM translocation system (10):
Bradi1g14986, Bradi2g48956, Bradi3g58760, LOC100823735, LOC100823969, LOC100824182, LOC100831900, LOC100838788, LOC100839741, LOC112268897

Protein translocation > mitochondrion > outer mitochondrion membrane SAM insertion system (4):
LOC100823101 LOC100824273 LOC100825093 LOC100844754

Protein translocation > mitochondrion > inner mitochondrion membrane TIM translocation system (22):
Bradi1g60993 Bradi1g67863 LOC100822420 LOC100826175 LOC100826278 LOC100826385 LOC100828696 LOC100829188 LOC100834727 LOC100835079 LOC100836249 LOC100837544 LOC100837656 LOC100838295 LOC100842549 LOC100843280 LOC100845424 LOC100846424 LOC104581986 LOC104581987 LOC104583823 LOC112269727

Protein translocation > mitochondrion > inner mitochondrion membrane TIM22 insertion system (8):
- Bradi4g34830
- LOC100822882 (mitochondrial import inner membrane translocase subunit TIM8)
- LOC100823138 (mitochondrial import inner membrane translocase subunit TIM10)
- LOC100823472 (mitochondrial import inner membrane translocase subunit Tim13)
- LOC100824017 (mitochondrial import inner membrane translocase subunit TIM22-4)
- LOC100836547 (mitochondrial import inner membrane translocase subunit Tim9)
- LOC100837425 (mitochondrial import inner membrane translocase subunit TIM8)
- LOC100844514 (mitochondrial import inner membrane translocase subunit Tim9)

Protein translocation > mitochondrion > inner mitochondrion membrane presequence-dependent insertion system (2):
LOC100821785, LOC100836268
